# Lipid metabolism > fatty acid biosynthesis > acetyl-CoA generation > plastidial pyruvate dehydrogenase complex > E1 pyruvate dehydrogenase subcomplex > subunit alpha

Organism: Setaria viridis
Source: MapMan bin assignment (PLAZA 5.0)

Genes assigned to this bin (1):
- LOC117838845 (pyruvate dehydrogenase E1 component subunit alpha-3, chloroplastic)

Identifier: 5.1.2.2.1.1
Parent bin: Lipid metabolism > fatty acid biosynthesis > acetyl-CoA generation > plastidial pyruvate dehydrogenase complex > E1 pyruvate dehydrogenase subcomplex
